Valine, leucine, and isoleucine metabolism in Alteromonas australica H 17
Subsystem of EMBL GEMs Alteromonas australica H 17, a genome-scale metabolic model of Alteromonas australica H 17. It holds 20 reactions and 14 genes.
The model file names no subsystems; reactions are grouped by the subsystem or pathway that their identifiers have in BiGG, VMH, KEGG or MetaCyc, so a group may be only a fragment of its pathway.

1. 3-hydroxyisobutyryl-CoA hydrolase, EC 3.1.2.4
   H2O + (S)-3-Hydroxyisobutyryl-CoA -> CoA + H+ + 3-Hydroxy-2-methylpropanoate  (cytosol)

2. 3-hydroxyisobutyrate dehydrogenase, EC 1.1.1.35
   NAD+ + 3-Hydroxy-2-methylpropanoate -> H+ + NADH + (S)-Methylmalonate semialdehyde  (cytosol)
   Genes: mmsB [WP_044057082_1]

3. Acetolactate synthase, EC 2.2.1.6
   H+ + 2 Pyruvate -> (S)-2-Acetolactate + CO2  (cytosol)
   Genes: EP13_RS02445 [WP_044055829_1] and ilvN [WP_044055830_1]

4. Ketol-acid reductoisomerase (2,3-dihydroxy-3-methylbutanoate), EC 1.1.1.86
   (R)-2,3-Dihydroxy-3-methylbutanoate + NADP+ <-> (S)-2-Acetolactate + H+ + NADPH  (cytosol)
   Genes: ilvC [WP_044058561_1]

5. Acyl CoA dehydrogenase  isobutyryl CoA, EC 1.3.99.2
   O2 + 2 Isobutyryl-CoA -> 2 H2O + 2 2-Methylprop-2-enoyl-CoA  (cytosol)

6. Dihydroxy-acid dehydratase (2,3-dihydroxy-3-methylbutanoate), EC 4.2.1.9
   (R)-2,3-Dihydroxy-3-methylbutanoate -> 3-Methyl-2-oxobutanoate + H2O  (cytosol)
   Genes: ilvD [WP_044058558_1]

7. 2-isopropylmalate synthase, EC 2.3.3.13
   3-Methyl-2-oxobutanoate + Acetyl-CoA + H2O -> 3-Carboxy-3-hydroxy-4-methylpentanoate + CoA + H+  (cytosol)
   Genes: leuA [WP_044056221_1]

8. 2-isopropylmalate hydratase, EC 4.2.1.33
   2-Isopropylmaleate + H2O <-> 3-Carboxy-3-hydroxy-4-methylpentanoate  (cytosol)
   Genes: leuD [WP_044056218_1] and leuC [WP_044056219_1]

9. Valine dehydrogenase, EC 1.4.1.23, 1.4.1.9
   H2O + NAD+ + L-Valine <-> 3-Methyl-2-oxobutanoate + H+ + NADH + Ammonium  (cytosol)
   Genes: EP13_RS05390 [WP_044056397_1]

10. Valine transaminase, EC 2.6.1.6
   2-Oxoglutarate + L-Valine <-> 3-Methyl-2-oxobutanoate + L-Glutamate  (cytosol)
   Genes: WP_044058427.1

11. Isoleucine transaminase, EC 2.6.1.42
   2-Oxoglutarate + L-Isoleucine <-> (S)-3-Methyl-2-oxopentanoate + L-Glutamate  (cytosol)
   Genes: WP_044058427.1

12. Leucine transaminase, EC 2.6.1.67
   2-Oxoglutarate + L-Leucine <-> 4-Methyl-2-oxopentanoate + L-Glutamate  (cytosol)
   Genes: WP_044058427.1

13. L leucine dehydrogenase, EC 1.4.1.9
   H2O + L-Leucine + NAD+ <-> 4-Methyl-2-oxopentanoate + H+ + NADH + Ammonium  (cytosol)
   Genes: EP13_RS05390 [WP_044056397_1]

14. 3-isopropylmalate dehydrogenase, EC 1.1.1.85
   3-Carboxy-2-hydroxy-4-methylpentanoate + NAD+ -> 3-Carboxy-4-methyl-2-oxopentanoate + H+ + NADH  (cytosol)
   Genes: leuB [WP_044056220_1]

15. 2-Oxo-4-methyl-3-carboxypentanoate decarboxylation, EC 1.1.1.85
   3-Carboxy-4-methyl-2-oxopentanoate + H+ -> 4-Methyl-2-oxopentanoate + CO2  (cytosol)
   Genes: leuB [WP_044056220_1] (can also be spontaneous)

16. 3-isopropylmalate dehydratase, EC 4.2.1.33
   3-Carboxy-2-hydroxy-4-methylpentanoate <-> 2-Isopropylmaleate + H2O  (cytosol)
   Genes: leuD [WP_044056218_1] and leuC [WP_044056219_1]

17. L-threonine deaminase, EC 4.3.1.19
   L-Threonine -> 2-Oxobutanoate + Ammonium  (cytosol)
   Genes: EP13_RS09655 [WP_044057109_1] or ilvA [WP_044058557_1] or EP13_RS15780 [WP_044059068_1]

18. 2-aceto-2-hydroxybutanoate synthase, EC 2.2.1.6
   2-Oxobutanoate + H+ + Pyruvate -> (S)-2-Aceto-2-hydroxybutanoate + CO2  (cytosol)
   Genes: EP13_RS02445 [WP_044055829_1] and ilvN [WP_044055830_1]

19. Ketol-acid reductoisomerase (2-Acetolactate), EC 1.1.1.86
   (S)-2-Aceto-2-hydroxybutanoate + H+ + NADPH <-> (R)-2,3-Dihydroxy-3-methylpentanoate + NADP+  (cytosol)
   Genes: ilvC [WP_044058561_1]

20. Dihydroxy-acid dehydratase (2,3-dihydroxy-3-methylpentanoate), EC 4.2.1.9
   (R)-2,3-Dihydroxy-3-methylpentanoate -> (S)-3-Methyl-2-oxopentanoate + H2O  (cytosol)
   Genes: ilvD [WP_044058558_1]